Carbapenem biosynthesis - Roseimaritima multifibrata
KEGG pathway rml00332
Organism: Roseimaritima multifibrata (Prokaryotes > Bacteria > Planctomycetota > Roseimaritima)
Genes are placed on KEGG's reference pathway by orthology. The organism may not use every step.
Class: Metabolism > Biosynthesis of other secondary metabolites

## Reactions
* L-Glutamate => L-Glutamyl 5-phosphate. ATP + L-Glutamate <=> ADP + L-Glutamyl 5-phosphate (R00239, EC 2.7.2.11). Catalysed by glutamate 5-kinase: proB (FF011L_00160).
* L-Glutamyl 5-phosphate => L-Glutamate 5-semialdehyde. L-Glutamate 5-semialdehyde + Orthophosphate + NADP+ <=> L-Glutamyl 5-phosphate + NADPH + H+ (R03313, EC 1.2.1.41). Catalysed by glutamate-5-semialdehyde dehydrogenase: proA (FF011L_13870).
